L-serine biosynthesis in Centipeda periodontii DSM 2778

Class: Amino-acid biosynthesis. Proteins placed by automatic annotation (unreviewed entries).

Sub-pathway: L-serine from 3-phospho-D-glycerate
Step 1 of 3: phosphoglycerate dehydrogenase (EC 1.1.1.95); 2-oxoglutarate reductase (EC 1.1.1.399). Genes: serA6 (HMPREF9081_1944, F5RNV8)
  (2R)-3-phosphoglycerate + NAD(+) = 3-phosphooxypyruvate + NADH + H(+) [RHEA:12641]
  (R)-2-hydroxyglutarate + NAD(+) = 2-oxoglutarate + NADH + H(+) [RHEA:49612]
Step 2 of 3: phosphoserine transaminase (EC 2.6.1.52). Genes: serC (HMPREF9081_0681, F5RK96)
  O-phospho-L-serine + 2-oxoglutarate = 3-phosphooxypyruvate + L-glutamate [RHEA:14329]
  4-(phosphooxy)-L-threonine + 2-oxoglutarate = (R)-3-hydroxy-2-oxo-4-phosphooxybutanoate + L-glutamate [RHEA:16573]
